Butanoate metabolism in Limnobacter thiooxidans
Subsystem of Limnobacter_thiooxidans (zimmermann-kogadeeva-group/Practical_Metabolic_modelling), a genome-scale metabolic model of Limnobacter thiooxidans. It holds 10 reactions and 14 genes.
The model file names no subsystems; reactions are grouped by the subsystem or pathway that their identifiers have in BiGG, VMH, KEGG or MetaCyc, so a group may be only a fragment of its pathway.

1. 3-HYDROXYBUTYRATE-DEHYDROGENASE-RXN, EC 1.1.1.30
   (R)-3-Hydroxybutanoate + Nicotinamide adenine dinucleotide <-> Acetoacetate + H+ + Nicotinamide adenine dinucleotide - reduced  (cytosol)
   Genes: contig_1_1041 or contig_1_980

2. Butanol synthase, EC 1.1.1.-
   Butanal + H+ + Nicotinamide adenine dinucleotide - reduced <-> 1-Butanol + Nicotinamide adenine dinucleotide  (cytosol)
   Genes: contig_1_1194 or contig_1_1854 or contig_1_2946 or contig_1_408 or contig_1_841

3. Butanol synthase (NADPH), EC 1.1.1.-, 1.1.1.1, 1.1.1.188, 1.1.1.2, 1.1.1.21
   Butanal + H+ + Nicotinamide adenine dinucleotide phosphate - reduced -> 1-Butanol + Nicotinamide adenine dinucleotide phosphate  (cytosol)

4. HCO3 equilibration reaction, EC 4.2.1.1
   CO2 + H2O <-> H+ + Bicarbonate  (cytosol)
   Genes: contig_1_402 (can also be spontaneous)

5. HMGL_2
   Hydroxymethylglutaryl CoA -> Acetoacetate + Acetyl-CoA  (cytosol)
   Genes: contig_1_245 or contig_1_2704 or contig_1_423 or contig_1_742

6. AAAN
   Acetaldehyde + Acetyl-CoA + H+ + Nicotinamide adenine dinucleotide - reduced <-> S-acetoin + Coenzyme A + Nicotinamide adenine dinucleotide  (cytosol)

7. Acetoin dehydrogenase, EC 1.1.1.303
   R Acetoin + Nicotinamide adenine dinucleotide -> Diacetyl + H+ + Nicotinamide adenine dinucleotide - reduced  (cytosol)
   Genes: contig_1_435

8. ACTD_1
   Diacetyl + Nicotinamide adenine dinucleotide - reduced + H+ -> R Acetoin + Nicotinamide adenine dinucleotide  (cytosol)
   Genes: contig_1_1697

9. Acetoin dehydrogenase
   R Acetoin + Nicotinamide adenine dinucleotide phosphate -> Diacetyl + H+ + Nicotinamide adenine dinucleotide phosphate - reduced  (cytosol)
   Genes: contig_1_435

10. SAOR
   Diacetyl + Nicotinamide adenine dinucleotide - reduced + H+ -> S-acetoin + Nicotinamide adenine dinucleotide  (cytosol)
   Genes: contig_1_1697